Organism: Fusarium sporotrichioides. Proteins placed by automatic annotation (unreviewed entries).

Other members. Genes: FSPOR_8314 (A0A395RUY5), FSPOR_929 (A0A395SSY5)

Pathway: pyridoxal 5'-phosphate salvage (cofactor metabolism) in Fusarium sporotrichioides.
